Organism: Mariniplasma anaerobium Mahy22, genome GCF_016865445.1 (Mycoplasmota); 3 of 14 orthologous groups of one pathway present.

- GlnS, Glutamyl-tRNA synthetase (COG0008; EC 6.1.1.17): MPAN_RS00250 (WP_176239033.1, 543 aa), MPAN_RS01500 (WP_176239693.1, 447 aa)
- HemN, Coproporphyrinogen III oxidase, SAM-dependent (COG0635; EC 1.3.98.3): MPAN_RS04530 (WP_176239845.1, 363 aa)
- FldA, Protoporphyrinogen IX dehydrogenase (menaquionone) (COG0716; EC 1.3.5.3): MPAN_RS00185 (WP_176239020.1, 161 aa), MPAN_RS05390 (WP_176240146.1, 144 aa)
Not found in this genome: HemA (COG0373), HemL (COG0001), HemB (COG0113), HemC (COG0181), HemD (COG1587), HemE (COG0407), HemF (COG0408), HemY (COG1232), HemJ (COG1981), HemH (COG0276), CysG2 (COG1648)

Pathway or system: Heme biosynthesis.
